Organism: Amborella trichopoda
Source: MapMan bin assignment (PLAZA 5.0)

Genes assigned to this bin (2):
- ATR0807G072
- ATR0807G175

MapMan bin: Cell cycle organisation > mitosis and meiosis > meiotic recombination > meiotic crossover > class I interference-sensitive crossover pathway > double Holliday junction resolving protein (MLH3)
Identifier: 13.3.5.5.1.6
Parent bin: Cell cycle organisation > mitosis and meiosis > meiotic recombination > meiotic crossover > class I interference-sensitive crossover pathway
